Pathway: Pyruvate metabolism - Ruania suaedae
KEGG pathway rsua00620
Organism: Ruania suaedae (Prokaryotes > Bacteria > Actinomycetota > Ruania)
Genes are placed on KEGG's reference pathway by orthology. The organism may not use every step.
Class: Metabolism > Carbohydrate metabolism

## Pyruvate oxidation, pyruvate => acetyl-CoA (module M00307, complete in this genome)
Step 1: Pyruvate + Thiamin diphosphate => 2-(alpha-Hydroxyethyl)thiamine diphosphate. Pyruvate + Thiamin diphosphate <=> 2-(alpha-Hydroxyethyl)thiamine diphosphate + CO2 (R00014, EC 1.2.4.1). Catalysed by pyruvate dehydrogenase E1 component: aceE (LQF12_09200).
Step 2: 2-(alpha-Hydroxyethyl)thiamine diphosphate + Enzyme N6-(lipoyl)lysine <=> [Dihydrolipoyllysine-residue acetyltransferase] S-acetyldihydrolipoyllysine + Thiamin diphosphate (R03270, EC 1.2.4.1). Catalysed by pyruvate dehydrogenase E1 component: aceE.
Step 3: [Dihydrolipoyllysine-residue acetyltransferase] S-acetyldihydrolipoyllysine <=> Acetyl-CoA + Enzyme N6-(dihydrolipoyl)lysine. Acetyl-CoA + Enzyme N6-(dihydrolipoyl)lysine <=> CoA + [Dihydrolipoyllysine-residue acetyltransferase] S-acetyldihydrolipoyllysine (R02569, EC 2.3.1.12). Catalysed by pyruvate dehydrogenase E2 component (dihydrolipoyllysine-residue acetyltransferase): sucB (LQF12_08960).
- Alternative to steps 1-3: Pyruvate => Acetyl-CoA. Pyruvate + CoA + NAD+ <=> Acetyl-CoA + CO2 + NADH + H+ (R00209, EC 1.2.1.104). Catalysed by pyruvate dehydrogenase E1 component: aceE; dihydrolipoyl dehydrogenase: lpdA (LQF12_15855), lpdA (LQF12_08955); pyruvate dehydrogenase E2 component (dihydrolipoyllysine-residue acetyltransferase): sucB.
Step 4: Enzyme N6-(dihydrolipoyl)lysine <=> Enzyme N6-(lipoyl)lysine. Enzyme N6-(dihydrolipoyl)lysine + NAD+ <=> Enzyme N6-(lipoyl)lysine + NADH + H+ (R07618, EC 1.8.1.4). Catalysed by dihydrolipoyl dehydrogenase: lpdA.

## Phosphate acetyltransferase-acetate kinase pathway, acetyl-CoA => acetate (module M00579, complete in this genome)
Step 1: Acetyl-CoA <=> Acetyl phosphate. Acetyl-CoA + Orthophosphate <=> CoA + Acetyl phosphate (R00230, EC 2.3.1.8). Catalysed by phosphate acetyltransferase: pta (LQF12_04330).
Step 2: Acetyl phosphate <=> Acetate. ATP + Acetate <=> ADP + Acetyl phosphate (R00315, EC 2.7.2.1). Catalysed by acetate kinase: LQF12_04325.

## CAM (Crassulacean acid metabolism), dark (module M00168, complete in this genome)
Step 1: Phosphoenolpyruvate + CO2 => Oxaloacetate. Orthophosphate + Oxaloacetate <=> H2O + Phosphoenolpyruvate + CO2 (R00345, EC 4.1.1.31). Catalysed by phosphoenolpyruvate carboxylase: LQF12_05340.
Step 2: Oxaloacetate <=> (S)-Malate. (S)-Malate + NAD+ <=> Oxaloacetate + NADH + H+ (R00342, EC 1.1.1.37). Catalysed by malate dehydrogenase: LQF12_04545.

## Further reactions
- Phosphoenolpyruvate => Pyruvate. ATP + Pyruvate <=> ADP + Phosphoenolpyruvate (R00200, EC 2.7.1.40). Catalysed by pyruvate kinase: pyk (LQF12_07495).
- Acetate <=> Acetyl adenylate. ATP + Acetate <=> Diphosphate + Acetyl adenylate (R00316, EC 6.2.1.1). Catalysed by acetyl-CoA synthetase: acs (LQF12_01960).
- Acetyl adenylate <=> Acetyl-CoA. Acetyl adenylate + CoA <=> AMP + Acetyl-CoA (R00236, EC 6.2.1.1). Catalysed by acetyl-CoA synthetase: acs.
- Acetyl-CoA => Acetoacetyl-CoA. 2 Acetyl-CoA <=> CoA + Acetoacetyl-CoA (R00238, EC 2.3.1.9). Catalysed by acetyl-CoA C-acetyltransferase: LQF12_14400.
- (S)-Malate <=> Pyruvate. (S)-Malate + NAD+ <=> Pyruvate + CO2 + NADH + H+ (R00214, EC 1.1.1.38). Catalysed by malate dehydrogenase (oxaloacetate-decarboxylating): LQF12_14300.
- Pyruvate => Acetate. Pyruvate + Ubiquinone + H2O <=> Acetate + Ubiquinol + CO2 (R03145, EC 1.2.5.1). Catalysed by pyruvate dehydrogenase (quinone): LQF12_16090.
- Acetyl-CoA => Malonyl-CoA. ATP + Acetyl-CoA + HCO3- <=> ADP + Orthophosphate + Malonyl-CoA (R00742, EC 6.4.1.2). Catalysed by acetyl-CoA/propionyl-CoA/long-chain acyl-CoA carboxylase, biotin carboxylase, biotin carboxyl carrier protein: LQF12_12275.
- Acetyl-CoA => alpha-Isopropylmalate. alpha-Isopropylmalate + CoA <=> Acetyl-CoA + 3-Methyl-2-oxobutanoic acid + H2O (R01213, EC 2.3.3.13). Catalysed by 2-isopropylmalate synthase: leuA (LQF12_09370), cimA (LQF12_11015).
- (R)-Lactate => Pyruvate. (R)-Lactate + Acceptor <=> Pyruvate + Reduced acceptor (R00297, EC 1.1.99.6). Catalysed by D-lactate dehydrogenase: LQF12_01080.
- Phosphoenolpyruvate => Pyruvate. Nucleoside triphosphate + Pyruvate <=> NDP + Phosphoenolpyruvate (R02320, EC 2.7.1.40). Catalysed by pyruvate kinase: pyk.
- (S)-Malate <=> Fumarate. (S)-Malate <=> Fumarate + H2O (R01082, EC 4.2.1.2). Catalysed by fumarate hydratase, class II: LQF12_04300.
- (S)-Lactate => Pyruvate. (S)-Lactate + 2 Ferricytochrome c <=> Pyruvate + 2 Ferrocytochrome c + 2 H+ (R00196, EC 1.1.2.3). Catalysed by L-lactate dehydrogenase (cytochrome): LQF12_13880.
- (S)-Lactate <=> Pyruvate. (S)-Lactate + NAD+ <=> Pyruvate + NADH + H+ (R00703, EC 1.1.1.27). Catalysed by L-lactate dehydrogenase: LQF12_06405.
- Acetaldehyde <=> Acetate. Acetaldehyde + NAD+ + H2O <=> Acetate + NADH + H+ (R00710, EC 1.2.1.3). Catalysed by aldehyde dehydrogenase (NAD+): LQF12_04710.
- Ethanol <=> Acetaldehyde. Ethanol + NAD+ <=> Acetaldehyde + NADH + H+ (R00754, EC 1.1.1.1). Catalysed by alcohol dehydrogenase, propanol-preferring: LQF12_00115.

## Modules complete in this genome
- Phosphate acetyltransferase-acetate kinase pathway, acetyl-CoA => acetate (M00579)
- CAM (Crassulacean acid metabolism), dark (M00168)
- Pyruvate oxidation, pyruvate => acetyl-CoA (M00307)
